Organism: Avicennia marina
Source: MapMan bin assignment (PLAZA 5.0)

Genes assigned to this bin (7):
MSTRG.15469 MSTRG.1720 MSTRG.20728 MSTRG.23919 MSTRG.26355 MSTRG.28176 MSTRG.28180

MapMan bin: Nutrient uptake > phosphorus assimilation > phosphate signalling > regulatory protein (SPX)
Identifier: 25.3.1.2
Parent bin: Nutrient uptake > phosphorus assimilation > phosphate signalling
